Organism: Candidatus Planktophila limnetica. Proteins placed by automatic annotation (unreviewed entries).

Member: beta-ketoacyl-[acyl-carrier-protein] synthase III (EC 2.3.1.180). Genes: fabH (PHILAsVB114_05225, A0A249LFX9)
  malonyl-[ACP] + acetyl-CoA + H(+) = 3-oxobutanoyl-[ACP] + CO2 + CoA [RHEA:12080]
Member: beta-ketoacyl-[acyl-carrier-protein] synthase I (EC 2.3.1.41); beta-ketoacyl-[acyl-carrier-protein] synthase II (EC 2.3.1.179). Genes: PHILAsVB114_05235 (A0A249LG24)
  a fatty acyl-[ACP] + malonyl-[ACP] + H(+) = a 3-oxoacyl-[ACP] + holo-[ACP] + CO2 [RHEA:22836]
  (9Z)-hexadecenoyl-[ACP] + malonyl-[ACP] + H(+) = 3-oxo-(11Z)-octadecenoyl-[ACP] + holo-[ACP] + CO2 [RHEA:55040]
Other members. Genes: acpP (PHILAsVB114_05230, A0A249LFZ7)

Pathway: fatty acid biosynthesis (lipid metabolism) in Candidatus Planktophila limnetica.
